Glycine cleavage in Bacillus licheniformis DSM 13 ATCC 14580

Genome GCF_000008425.1 (Bacilli); 5 of 5 orthologous groups present.

- GcvP1, Glycine cleavage system protein P (pyridoxal-binding), N-terminal domain (COG0403; EC 1.4.4.2): BLI_RS13035 (WP_003183435.1, 448 aa)
  N(6)-[(R)-lipoyl]-L-lysyl-[glycine-cleavage complex H protein] + glycine + H(+) = N(6)-[(R)-S(8)-aminomethyldihydrolipoyl]-L-lysyl-[glycine-cleavage complex H protein] + CO2
- GcvP2, Glycine cleavage system protein P (pyridoxal-binding), C-terminal domain (COG1003; EC 1.4.4.2): BLI_RS13030 (WP_003183434.1, 485 aa)
  N(6)-[(R)-lipoyl]-L-lysyl-[glycine-cleavage complex H protein] + glycine + H(+) = N(6)-[(R)-S(8)-aminomethyldihydrolipoyl]-L-lysyl-[glycine-cleavage complex H protein] + CO2
- GcvT, Glycine cleavage system protein T (aminomethyltransferase) (COG0404; EC 2.1.2.10): BLI_RS13040 (WP_003183436.1, 364 aa)
  N(6)-[(R)-S(8)-aminomethyldihydrolipoyl]-L-lysyl-[protein] + (6S)-5,6,7,8-tetrahydrofolate = N(6)-[(R)-dihydrolipoyl]-L-lysyl-[protein] + (6R)-5,10-methylene-5,6,7,8-tetrahydrofolate + NH4(+)
- GcvH, Glycine cleavage system protein H (lipoate-binding) (COG0509): BLI_RS17055 (WP_003185066.1, 127 aa)
- Lpd, Dihydrolipoyl dehydrogenase (COG1249; EC 1.8.1.4): BLI_RS04225 (WP_003179861.1, 458 aa), BLI_RS08300 (WP_003181410.1, 470 aa), BLI_RS12785 (WP_003183335.1, 473 aa)
  N(6)-[(R)-dihydrolipoyl]-L-lysyl-[protein] + NAD(+) = N(6)-[(R)-lipoyl]-L-lysyl-[protein] + NADH + H(+)
